A KEGG organism pathway
Organism: Fusobacterium mortiferum (Prokaryotes > Bacteria > Fusobacteriota > Fusobacterium)
Genes are placed on KEGG's reference pathway by orthology. The organism may not use every step.

Reaction sequence 1
1. Sedoheptulose 7-phosphate <=> D-glycero-beta-D-manno-Heptose 7-phosphate (R05645, EC 5.3.1.28). Catalysed by D-sedoheptulose 7-phosphate isomerase: gmhA (C4N19_13095).
2. D-glycero-beta-D-manno-Heptose 7-phosphate => D-glycero-beta-D-manno-Heptose 1,7-bisphosphate. ATP + D-glycero-beta-D-manno-Heptose 7-phosphate <=> ADP + D-glycero-beta-D-manno-Heptose 1,7-bisphosphate (R05646, EC 2.7.1.167). Catalysed by D-glycero-beta-D-manno-heptose-7-phosphate kinase: rfaE1 (C4N19_03980).
3. D-glycero-beta-D-manno-Heptose 1,7-bisphosphate => D-glycero-beta-D-manno-Heptose 1-phosphate. D-glycero-beta-D-manno-Heptose 1,7-bisphosphate + H2O <=> D-glycero-beta-D-manno-Heptose 1-phosphate + Orthophosphate (R05647, EC 3.1.3.82). Catalysed by D-glycero-D-manno-heptose 1,7-bisphosphate phosphatase: C4N19_02400.
4. D-glycero-beta-D-manno-Heptose 1-phosphate => ADP-D-glycero-beta-D-manno-heptose. ATP + D-glycero-beta-D-manno-Heptose 1-phosphate <=> Diphosphate + ADP-D-glycero-beta-D-manno-heptose (R05644, EC 2.7.7.70). Catalysed by D-glycero-beta-D-manno-heptose 1-phosphate adenylyltransferase: rfaE2 (C4N19_00600).
5. ADP-D-glycero-beta-D-manno-heptose <=> ADP-L-glycero-beta-D-manno-heptose (R05176, EC 5.1.3.20). Catalysed by ADP-L-glycero-D-manno-heptose 6-epimerase: rfaD (C4N19_06355).

Reaction sequence 2
1. D-Ribulose 5-phosphate <=> D-Arabinose 5-phosphate. D-Arabinose 5-phosphate <=> D-Ribulose 5-phosphate (R01530, EC 5.3.1.13). Catalysed by arabinose-5-phosphate isomerase: C4N19_00950.
2. D-Arabinose 5-phosphate => 3-Deoxy-D-manno-octulosonate 8-phosphate. 3-Deoxy-D-manno-octulosonate 8-phosphate + Orthophosphate <=> Phosphoenolpyruvate + D-Arabinose 5-phosphate + H2O (R03254, EC 2.5.1.55). Catalysed by 2-dehydro-3-deoxyphosphooctonate aldolase (KDO 8-P synthase): C4N19_00955.
3. 3-Deoxy-D-manno-octulosonate 8-phosphate => 3-Deoxy-D-manno-octulosonate. 3-Deoxy-D-manno-octulosonate 8-phosphate + H2O <=> 3-Deoxy-D-manno-octulosonate + Orthophosphate (R03350, EC 3.1.3.45). Catalysed by 3-deoxy-D-manno-octulosonate 8-phosphate phosphatase (KDO 8-P phosphatase): C4N19_07570.
4. 3-Deoxy-D-manno-octulosonate => CMP-3-deoxy-D-manno-octulosonate. CTP + 3-Deoxy-D-manno-octulosonate <=> Diphosphate + CMP-3-deoxy-D-manno-octulosonate (R03351, EC 2.7.7.38). Catalysed by 3-deoxy-manno-octulosonate cytidylyltransferase (CMP-KDO synthetase): kdsB (C4N19_12845).

Reaction sequence 3
1. D-Glucose 1-phosphate => dTDP-glucose. dTTP + D-Glucose 1-phosphate <=> Diphosphate + dTDP-glucose (R02328, EC 2.7.7.24). Catalysed by glucose-1-phosphate thymidylyltransferase: rfbA (C4N19_04990).
2. dTDP-glucose => dTDP-4-oxo-6-deoxy-D-glucose. dTDP-glucose <=> dTDP-4-oxo-6-deoxy-D-glucose + H2O (R06513, EC 4.2.1.46). Catalysed by dTDP-glucose 4,6-dehydratase: C4N19_05405.
3. dTDP-4-oxo-6-deoxy-D-glucose <=> dTDP-4-dehydro-beta-L-rhamnose (R06514, EC 5.1.3.13). Catalysed by dTDP-4-dehydrorhamnose 3,5-epimerase/reductase: C4N19_05400.
4. dTDP-4-dehydro-beta-L-rhamnose => dTDP-L-rhamnose. dTDP-L-rhamnose + NADP+ <=> dTDP-4-dehydro-beta-L-rhamnose + NADPH + H+ (R02777, EC 1.1.1.133). Catalysed by dTDP-4-dehydrorhamnose reductase: C4N19_00410; dTDP-4-dehydrorhamnose 3,5-epimerase/reductase: C4N19_05400.

Reaction sequence 4 (genes listed for only part of it)
1. UDP-N-acetyl-alpha-D-glucosamine => UDP-2-acetamido-2,6-dideoxy-beta-L-arabino-hexos-4-ulose. UDP-N-acetyl-alpha-D-glucosamine <=> UDP-2-acetamido-2,6-dideoxy-beta-L-arabino-hexos-4-ulose + H2O (R09697, EC 4.2.1.115). Catalysed by UDP-N-acetylglucosamine 4,6-dehydratase: C4N19_00420.
2. UDP-2-acetamido-2,6-dideoxy-beta-L-arabino-hexos-4-ulose => UDP-2-acetamido-2,6-dideoxy-beta-L-lyxo-4-hexulose. Reaction R12553. No gene is listed for this step.
3. UDP-2-acetamido-2,6-dideoxy-beta-L-lyxo-4-hexulose => UDP-2-acetamido-2,6-dideoxy-beta-L-talose. Reaction R12552. No gene is listed for this step.
4. UDP-2-acetamido-2,6-dideoxy-beta-L-talose <=> UDP-N-acetyl-beta-L-fucosamine (R10676, EC 5.1.3.28). Catalysed by UDP-N-acetyl-L-fucosamine synthase: C4N19_00415.

Reaction sequence 5 (genes listed for only part of it)
1. Sedoheptulose 7-phosphate <=> D-glycero-alpha-D-manno-Heptose 7-phosphate (R09769, EC 5.3.1.28). Catalysed by D-sedoheptulose 7-phosphate isomerase: gmhA.
2. D-glycero-alpha-D-manno-Heptose 7-phosphate => D-glycero-alpha-D-manno-Heptose 1,7-bisphosphate. Reaction R09770. No gene is listed for this step.
3. D-glycero-alpha-D-manno-Heptose 1,7-bisphosphate => D-glycero-alpha-D-manno-Heptose 1-phosphate. D-glycero-alpha-D-manno-Heptose 1,7-bisphosphate + H2O <=> D-glycero-alpha-D-manno-Heptose 1-phosphate + Orthophosphate (R09771, EC 3.1.3.83). Catalysed by D-glycero-D-manno-heptose 1,7-bisphosphate phosphatase: C4N19_02400.
4. D-glycero-alpha-D-manno-Heptose 1-phosphate => GDP-D-glycero-alpha-D-manno-heptose. Reaction R09772. No gene is listed for this step.

Further reactions
- UDP-glucose => UDP-glucuronate. UDP-glucose + H2O + 2 NAD+ <=> UDP-glucuronate + 2 NADH + 2 H+ (R00286, EC 1.1.1.22). Catalysed by UDPglucose 6-dehydrogenase: C4N19_03055, C4N19_05165.
- UDP-2-acetamido-4-dehydro-2,6-dideoxyglucose => UDP-2-acetamido-4-amino-2,4,6-trideoxy-D-galactose. UDP-2-acetamido-4-dehydro-2,6-dideoxyglucose + L-Glutamate <=> UDP-2-acetamido-4-amino-2,4,6-trideoxy-D-galactose + 2-Oxoglutarate (R13442, EC 2.6.1.-). Catalysed by UDP-4-amino-4,6-dideoxy-N-acetyl-beta-L-altrosamine / UDP-2-acetamido-4-dehydro-2,6-dideoxyglucose transaminase: C4N19_03015.
- N,N'-Diacetyllegionaminate => CMP-N,N'-diacetyllegionaminate. CTP + N,N'-Diacetyllegionaminate <=> CMP-N,N'-diacetyllegionaminate + Diphosphate (R10182, EC 2.7.7.82). Catalysed by CMP-N,N'-diacetyllegionaminic acid synthase: C4N19_03150.
- N-Acetylneuraminate => N-Acetyl-D-mannosamine. N-Acetylneuraminate <=> N-Acetyl-D-mannosamine + Pyruvate (R01811, EC 4.1.3.3). Catalysed by N-acetylneuraminate lyase: C4N19_02155.
- D-Glucose 1-phosphate <=> UDP-glucose. UTP + D-Glucose 1-phosphate <=> Diphosphate + UDP-glucose (R00289, EC 2.7.7.9). Catalysed by UTP--glucose-1-phosphate uridylyltransferase: galU (C4N19_00375), galU (C4N19_03075), galU (C4N19_05455), galU (C4N19_12375).
- N-Acetyl-alpha-D-glucosamine 1-phosphate => UDP-N-acetyl-alpha-D-glucosamine. UTP + N-Acetyl-alpha-D-glucosamine 1-phosphate <=> Diphosphate + UDP-N-acetyl-alpha-D-glucosamine (R00416, EC 2.7.7.23). Catalysed by bifunctional UDP-N-acetylglucosamine pyrophosphorylase / glucosamine-1-phosphate N-acetyltransferase: glmU (C4N19_04175).

The pathway described above: O-Antigen nucleotide sugar biosynthesis - Fusobacterium mortiferum
KEGG pathway fmo00541
Class: Metabolism > Glycan biosynthesis and metabolism

Modules complete in this genome
- CMP-KDO biosynthesis, ribulose-5P => CMP-KDO (M00063)
- ADP-LDmanHep biosynthesis, sedoheptulose-7P => ADP-LDmanHep (M00064)
- dTDP-L-Rha biosynthesis, Glc-1P => dTDP-L-Rha (M00793)
